Protein lipoylation via endogenous pathway in Usitatibacter palustris

Class: Protein modification. Proteins placed by automatic annotation (unreviewed entries).

Sub-pathway: protein N(6)-(lipoyl)lysine from octanoyl-[acyl-carrier-protein]
Step 1 of 2: lipoyl(octanoyl) transferase (EC 2.3.1.181). Genes: lipB (DSM104440_03683, A0A6M4HFM3)
  octanoyl-[ACP] + L-lysyl-[protein] = N(6)-octanoyl-L-lysyl-[protein] + holo-[ACP] + H(+) [RHEA:17665]
Step 2 of 2: lipoyl synthase (EC 2.8.1.8). Genes: lipA (DSM104440_03684, A0A6M4HDN9)
  [[Fe-S] cluster scaffold protein carrying a second [4Fe-4S](2+) cluster] + N(6)-octanoyl-L-lysyl-[protein] + 2 oxidized [2Fe-2S]-[ferredoxin] + 2 S-adenosyl-L-methionine + 4 H(+) = [[Fe-S] cluster scaffold protein] + N(6)-[(R)-dihydrolipoyl]-L-lysyl-[protein] + 4 Fe(3+) + 2 hydrogen sulfide + 2 5'-deoxyadenosine + 2 L-methionine + 2 reduced [2Fe-2S]-[ferredoxin] [RHEA:16585]
